Plant polysaccharide degradation in Paeniclostridium sordellii W2946
Subsystem of AGORA2 Paeniclostridium sordellii W2946, a genome-scale metabolic model of Paeniclostridium sordellii W2946, version 2.01. It holds 3 reactions and 1 gene.
Reactions are grouped by the subsystem they have in other AGORA2 strains.

1. a-galactosidase (melibiose), EC 3.2.1.22
   H2O + Melibiose => D-Galactose + D-glucose  (cytoplasm)
   Genes: Paeniclostridium_sordellii_W2946__.RAST.CDS.1722

2. a-galactosidase (stachyose), EC 3.2.1.22
   H2O + Stachyose <=> D-Galactose + Raffinose  (cytoplasm)
   Genes: Paeniclostridium_sordellii_W2946__.RAST.CDS.1722

3. Raffinose galactohydrolase, EC 3.2.1.22
   H2O + Raffinose => D-Galactose + Sucrose  (cytoplasm)
   Genes: Paeniclostridium_sordellii_W2946__.RAST.CDS.1722